allantoin degradation to ureidoglycolate I (urea producing)

Organism: Pseudomonas fluorescens SBW25
Source: PFLU216595Cyc 22.5 (computationally predicted pathway/genome database)

Identifier: PWY-5697
Pathway class: Allantoin Degradation
Part of: allantoin degradation to glyoxylate I
Evidence: computational

Reactions in order:
1. (S)-(+)-allantoin + H2O => H+ + allantoate (EC 3.5.2.5; ALLANTOINASE-RXN)
   enzyme: allantoinase, encoded by PFLU_RS30000; evidence: computational, PMID 15189570
2. H2O + allantoate => (S)-ureidoglycolate + urea (EC 3.5.3.4; ALLANTOICASE-RXN)
   enzyme: allantoicase, encoded by alc (PFLU_RS21395)

Genes (2): PFLU_RS30000, alc
